One subsystem of Gut microbiome atlas model msp_1140, a genome-scale metabolic model of unclassified Gordonibacter (metagenomic species pangenome msp_1140): 17 reactions.
The model file names no subsystems; reactions are grouped by the subsystem or pathway that their identifiers have in BiGG, VMH, KEGG or MetaCyc, so a group may be only a fragment of its pathway.

reaction | equation | compartment | EC | gene rule | PMID
ATP:oxaloacetate carboxy-lyase (transphosphorylating) | ATP + Oxaloacetate + H+ → ADP + CO2 + Phosphoenolpyruvate | cytosol | 4.1.1.49 | - | -
ATP:pyruvate O2-phosphotransferase | ADP + Phosphoenolpyruvate → ATP + Pyruvate | cytosol | 2.7.1.40 | - | -
pyruvate:thiamin diphosphate acetaldehydetransferase | Pyruvate + TPP + H+ → CO2 + 2-Hydroxyethyl-ThPP | cytosol | 1.2.4.1, 2.2.1.6, 4.1.1.1 | - | -
(S)-Lactate:NAD+ oxidoreductase | NADH + Pyruvate + H+ → NAD + L-Lactate | cytosol | 1.1.1.27 | - | -
pyruvate:ferredoxin 2-oxidoreductase (CoA-acetylating) | CoA + Pyruvate + 2 Oxidizedferredoxin → CO2 + Acetyl-CoA + 2 H+ + 2 Reducedferredoxin | cytosol | 1.2.7.1 | - | -
acetyl-CoA:enzyme N6-(dihydrolipoyl)lysine S-acetyltransferase | Acetyl-CoA + Dihydrolipoamide ⇌ CoA + S-Acetyldihydrolipoamide | cytosol | 2.3.1.12 | - | -
2-Phospho-D-glycerate hydro-lyase | 2-Phospho-D-glycerate ⇌ H2O + Phosphoenolpyruvate | cytosol | 4.2.1.11 | - | -
Acetaldehyde:NAD+ oxidoreductase | H2O + NAD + Acetaldehyde → NADH + Acetate + 2 H+ | cytosol | 1.2.1.3, 1.2.1.5 | - | -
Acetate:CoA ligase (AMP-forming) | ATP + CoA + Acetate + H+ → PPi + AMP + Acetyl-CoA | cytosol | 6.2.1.1 | - | -
alpha-D-Glucose 1-phosphate 1,6-phosphomutase | Glucose-1-phosphate ⇌ D-glucose-6-phosphate | cytosol | 5.4.2.2, 5.4.2.5 | - | -
alpha-D-Glucose 6-phosphate ketol-isomerase | D-glucose-6-phosphate ⇌ beta-D-Glucose 6-phosphate | cytosol | 5.1.3.15, 5.3.1.9 | - | -
beta-D-Glucose 6-phosphate ketol-isomerase | beta-D-Glucose 6-phosphate ⇌ D-fructose-6-phosphate | cytosol | 5.3.1.9 | - | -
D-Glyceraldehyde-3-phosphate ketol-isomerase | Glyceraldehyde3-phosphate ⇌ Glycerone-phosphate | cytosol | 5.3.1.1 | - | -
D-Glyceraldehyde-3-phosphate:NAD+ oxidoreductase(phosphorylating) | NAD + Phosphate + Glyceraldehyde3-phosphate ⇌ NADH + 1,3-Bisphospho-D-glycerate | cytosol | 1.2.1.12, 1.2.1.13, 1.2.1.59 | - | -
ATP:3-phospho-D-glycerate 1-phosphotransferase | ADP + 1,3-Bisphospho-D-glycerate → ATP + H+ + 3-Phosphoglycerate | cytosol | 2.7.2.3 | - | -
2-Phospho-D-glycerate 2,3-phosphomutase | 2-Phospho-D-glycerate ⇌ 3-Phosphoglycerate | cytosol | 5.4.2.1, 5.4.2.4 | - | -
alpha-D-Glucose 1-epimerase | D-Glucose ⇌ beta-D-Glucose | cytosol | 5.1.3.3 | - | -

Subsystem: Glycolysis / Gluconeogenesis